Organism: Beta vulgaris subsp. vulgaris
Source: MapMan bin assignment (MapMan store resource 534)

Indole-3-acetic acid-amido synthetase (3):
bv4_092550_djhy, bv6_127590_ksts, bv9_223570_reim

Indole-3-acetic acid carboxyl methyltransferase (1):
bv2_038720_yyrh

SAM dependent carboxyl methyltransferase (2):
bv4_089160_munn, bv4_089190_zysf

Indole-3-acetic acid dioxygenase (1):
bv6_139590_wifi

MapMan bin: Phytohormone action > auxin > conjugation and degradation
Identifier: 11.2.3
Parent bin: Phytohormone action > auxin
Child terms with annotated genes: Phytohormone action > auxin > conjugation and degradation > indole-3-acetic acid-amido synthetase (3); Phytohormone action > auxin > conjugation and degradation > indole-3-acetic acid carboxyl methyltransferase (MES17) (1); Phytohormone action > auxin > conjugation and degradation > SAM dependent carboxyl methyltransferase (IAMT1) (2); Phytohormone action > auxin > conjugation and degradation > indole-3-acetic acid dioxygenase (1)
